A KEGG organism pathway
Organism: Neisseria subflava (Prokaryotes > Bacteria > Betaproteobacteria > Neisseria)
Genes are placed on KEGG's reference pathway by orthology. The organism may not use every step.

[Reactions]
  L-Alanine <=> D-Alanine (R00401, EC 5.1.1.1). Catalysed by alanine racemase: alr (FAH66_06190).
  D-Alanine => D-Alanyl-D-alanine. ATP + 2 D-Alanine <=> ADP + Orthophosphate + D-Alanyl-D-alanine (R01150, EC 6.3.2.4). Catalysed by D-alanine-D-alanine ligase: FAH66_07335.
  D-Glutamate => UDP-N-acetylmuramoyl-L-alanyl-D-glutamate. ATP + UDP-N-acetylmuramoyl-L-alanine + D-Glutamate <=> ADP + Orthophosphate + UDP-N-acetylmuramoyl-L-alanyl-D-glutamate (R02783, EC 6.3.2.9). Catalysed by UDP-N-acetylmuramoylalanine--D-glutamate ligase: FAH66_07375.
  L-Glutamate <=> D-Glutamate (R00260, EC 5.1.1.3). Catalysed by glutamate racemase: FAH66_06255.
  D-Phenylalanine => Phenylpyruvate. D-Phenylalanine + H2O + Quinone <=> Phenylpyruvate + Ammonia + Hydroquinone (R01374, EC 1.4.5.1). Catalysed by D-amino-acid dehydrogenase: FAH66_08555.
  LL-2,6-Diaminoheptanedioate <=> meso-2,6-Diaminoheptanedioate (R02735, EC 5.1.1.7). Catalysed by diaminopimelate epimerase: dapF (FAH66_01165).
  meso-2,6-Diaminoheptanedioate => L-Lysine. meso-2,6-Diaminoheptanedioate <=> L-Lysine + CO2 (R00451, EC 4.1.1.20). Catalysed by diaminopimelate decarboxylase: lysA (FAH66_07530).

This pathway is D-Amino acid metabolism - Neisseria subflava.
KEGG pathway nsf00470
Class: Metabolism > Metabolism of other amino acids
